Pyridoxine 5'-phosphate biosynthesis in Acinetobacter vivianii

Class: Cofactor biosynthesis. Proteins placed by automatic annotation (unreviewed entries).

Sub-pathway: pyridoxine 5'-phosphate from D-erythrose 4-phosphate
Step 2 of 5: 4-phosphoerythronate dehydrogenase (EC 1.1.1.290). Genes: pdxB (F892_02764, N9PSQ9)
  4-phospho-D-erythronate + NAD(+) = (R)-3-hydroxy-2-oxo-4-phosphooxybutanoate + NADH + H(+) [RHEA:18829]
Step 3 of 5: phosphoserine transaminase (EC 2.6.1.52). Genes: serC (F892_01129, N9PW36)
  O-phospho-L-serine + 2-oxoglutarate = 3-phosphooxypyruvate + L-glutamate [RHEA:14329]
  4-(phosphooxy)-L-threonine + 2-oxoglutarate = (R)-3-hydroxy-2-oxo-4-phosphooxybutanoate + L-glutamate [RHEA:16573]
Step 4 of 5: 4-hydroxythreonine-4-phosphate dehydrogenase (EC 1.1.1.262). Genes: pdxA (F892_03200, N9PRF8)
  4-(phosphooxy)-L-threonine + NAD(+) = 3-amino-2-oxopropyl phosphate + CO2 + NADH [RHEA:32275]
Step 5 of 5: pyridoxine 5'-phosphate synthase (EC 2.6.99.2). Genes: pdxJ (F892_01203, N9Q6B3)
  3-amino-2-oxopropyl phosphate + 1-deoxy-D-xylulose 5-phosphate = pyridoxine 5'-phosphate + phosphate + 2 H2O + H(+) [RHEA:15265]
